iIN800 (YeastsModels): Pyridoxine (vitamin B6) metabolism
Organism: Saccharomyces cerevisiae S288C
11 reactions and 3 genes.

1. Pyridoxamine 5'-phosphate oxidase (PDX3_3), EC 1.4.3.5
   oxygen_O + pyridoxine_C8H11NO3 <-> hydrogen peroxide_H2O2 + pyridoxal_C8H9NO3  (cytosol)
   Genes: PDX3

2. Pyridoxamine 5'-phosphate oxidase (PDX3_2), EC 1.4.3.5
   oxygen_O + pyridoxine 5'-phosphate_C8H12NO6P <-> hydrogen peroxide_H2O2 + pyridoxal 5'-phosphate_C8H10NO6P  (cytosol)
   Genes: PDX3

3. Pyridoxamine 5'-phosphate oxidase (PDX3_4), EC 1.4.3.5
   NH3_H3N + oxygen_O + pyridoxal_C8H9NO3 <-> hydrogen peroxide_H2O2 + pyridoxamine_C8H12N2O2  (cytosol)
   Genes: PDX3

4. Pyridoxine kinase (U82_), EC 2.7.1.35
   ATP_C10H16N5O13P3 + pyridoxamine_C8H12N2O2 -> ADP_C10H15N5O10P2 + pyridoxamine 5'-phosphate_C8H13N2O5P  (cytosol)

5. Pyridoxamine 5'-phosphate oxidase (PDX3_1), EC 1.4.3.5
   oxygen_O + pyridoxamine 5'-phosphate_C8H13N2O5P -> hydrogen peroxide_H2O2 + NH3_H3N + pyridoxal 5'-phosphate_C8H10NO6P  (cytosol)
   Genes: PDX3

6. Pyridoxamine 5'-phosphate oxidase (PDX3_5), EC 1.4.3.5
   oxygen_O + pyridoxamine 5'-phosphate_C8H13N2O5P -> hydrogen peroxide_H2O2 + NH3_H3N + pyridoxal 5'-phosphate_C8H10NO6P  (cytosol)
   Genes: PDX3

7. Hypothetical enzyme (U84_), EC 3.1.3.-
   pyridoxamine 5'-phosphate_C8H13N2O5P -> phosphate_H3O4P + pyridoxamine_C8H12N2O2  (cytosol)

8. Pyridoxine kinase (U83_), EC 2.7.1.35
   ATP_C10H16N5O13P3 + pyridoxal_C8H9NO3 -> ADP_C10H15N5O10P2 + pyridoxal 5'-phosphate_C8H10NO6P  (cytosol)

9. Phosphoserine aminotransferase (SER1_2), EC 2.6.1.52
   2-oxo-3-hydroxy-4-phosphobutanoate_C4H7O8P + L-glutamate_C5H9NO4 <-> 2-oxoglutarate_C5H6O5 + O-phospho-4-hydroxy-L-threonine_C4H10NO7P  (cytosol)
   Genes: SER1

10. Threonine synthase (THR4_2), EC 4.2.3.1
   O-phospho-4-hydroxy-L-threonine_C4H10NO7P -> 4-hydroxy-L-threonine_C4H9NO4 + phosphate_H3O4P  (cytosol)
   Genes: THR4

11. Pyridoxine kinase (U81_), EC 2.7.1.35
   ATP_C10H16N5O13P3 + pyridoxine_C8H11NO3 -> ADP_C10H15N5O10P2 + pyridoxine 5'-phosphate_C8H12NO6P  (cytosol)

Genes: PDX3, SER1, THR4